LPS core biosynthesis in Rhodanobacter glycinis

Class: Bacterial outer membrane biogenesis. Proteins placed by automatic annotation (unreviewed entries).

Member: lipid IVA 3-deoxy-D-manno-octulosonic acid transferase (EC 2.4.99.12). Genes: SAMN05192579_10242 (A0A1I3YVL6), EAH88_18220 (A0A502BXV1)
  lipid IVA (E. coli) + CMP-3-deoxy-beta-D-manno-octulosonate = alpha-Kdo-(2->6)-lipid IVA (E. coli) + CMP + H(+) [RHEA:28066]
Member: 3-deoxy-D-manno-octulosonic acid kinase (EC 2.7.1.166). Genes: kdkA (SAMN05192579_101247, A0A1I3Y0D5), kdkA (EAH88_07270, A0A502FQ08)
  an alpha-Kdo-(2->6)-lipid IVA + ATP = a 4-O-phospho-alpha-Kdo-(2->6)-lipid IVA + ADP + H(+) [RHEA:74271]
